# Taurine and hypotaurine metabolism - Nocardia terpenica
KEGG pathway ntp00430
Organism: Nocardia terpenica (Prokaryotes > Bacteria > Actinomycetota > Nocardia)
Genes are placed on KEGG's reference pathway by orthology. The organism may not use every step.
Class: Metabolism > Metabolism of other amino acids

## Phosphate acetyltransferase-acetate kinase pathway, acetyl-CoA => acetate (module M00579, complete in this genome)
1. Acetyl-CoA <=> Acetyl phosphate. Acetyl-CoA + Orthophosphate <=> CoA + Acetyl phosphate (R00230, EC 2.3.1.8). Catalysed by phosphate acetyltransferase: CRH09_37770.
2. Acetyl phosphate <=> Acetate. ATP + Acetate <=> ADP + Acetyl phosphate (R00315, EC 2.7.2.1). Catalysed by acetate kinase: CRH09_37765.

## Further reactions
- L-Cysteate => Taurine. L-Cysteate <=> Taurine + CO2 (R01682, EC 4.1.1.15). Catalysed by glutamate decarboxylase: CRH09_03705.
- 2-Oxoglutarate + Taurine => L-Glutamate + Sulfoacetaldehyde. Taurine + 2-Oxoglutarate <=> Sulfoacetaldehyde + L-Glutamate (R01684, EC 2.6.1.55). Catalysed by taurine---2-oxoglutarate transaminase: CRH09_17175, CRH09_26105.
- L-Glutamate => 2-Oxoglutarate. L-Glutamate + NAD+ + H2O <=> 2-Oxoglutarate + Ammonia + NADH + H+ (R00243, EC 1.4.1.2). Catalysed by glutamate dehydrogenase: CRH09_09735.
- Taurine => 5-L-Glutamyl-taurine. (5-L-Glutamyl)-peptide + Taurine <=> Peptide + 5-L-Glutamyl-taurine (R01687, EC 2.3.2.2). Catalysed by gamma-glutamyltranspeptidase / glutathione hydrolase: ggt (CRH09_22310), CRH09_27780.
- L-Alanine <=> Pyruvate. L-Alanine + NAD+ + H2O <=> Pyruvate + Ammonia + NADH + H+ (R00396, EC 1.4.1.1). Catalysed by alanine dehydrogenase: ald (CRH09_31885).
- 3-Sulfino-L-alanine => Hypotaurine. 3-Sulfino-L-alanine <=> Hypotaurine + CO2 (R02466, EC 4.1.1.15). Catalysed by glutamate decarboxylase: CRH09_03705.

## Compounds on the reference map, across all species
Pyruvate; Acetyl-CoA; L-Glutamate; 2-Oxoglutarate; Acetate; L-Alanine; Acetaldehyde; Sulfite; L-Cysteine; Acetyl phosphate; Taurine; L-Cysteate; Hypotaurine; Sulfoacetaldehyde; 3-Sulfino-L-alanine; Cysteamine; Taurocyamine; N-Phosphotaurocyamine; Taurocholate; 2-Hydroxyethanesulfonate; 5-L-Glutamyl-taurine; Aminoacetaldehyde; Sulfoacetate; Sulfoacetyl-CoA

## Modules complete in this genome
- Phosphate acetyltransferase-acetate kinase pathway, acetyl-CoA => acetate (M00579)

## Related pathways
- Cysteine and methionine metabolism; Cyanoamino acid metabolism; Glutathione metabolism; Pyruvate metabolism; Sulfur metabolism
